Phytohormone action > jasmonic acid > conjugation and degradation > jasmonoyl-amino acid synthetase (JAR1)
Ananas comosus, MapMan bin assignment (PLAZA 5.0)

Identifier: 11.7.3.2
Parent bin: Phytohormone action > jasmonic acid > conjugation and degradation

Genes assigned to this bin (2):
- Aco005530
- LOC109716181 (jasmonic acid-amido synthetase JAR1-like)
